One subsystem of AGORA2 Klebsiella oxytoca ERR2221335, a genome-scale metabolic model of Klebsiella oxytoca ERR2221335, version 2.01: 35 reactions and 56 genes.
Reactions are grouped by the subsystem they have in other AGORA2 strains.

1. 6-phospho-beta-glucosidase, EC 3.2.1.86
   H2O + Salicin 6-phosphate -> 2-(Hydroxymethyl)phenol + D-Glucose 6-phosphate  (cytoplasm)
   Genes: ERR2221335.contigs.RAST.CDS.321 or ERR2221335.contigs.RAST.CDS.2836 or ERR2221335.contigs.RAST.CDS.1118 or ERR2221335.contigs.RAST.CDS.3465 or ERR2221335.contigs.RAST.CDS.5351 or ERR2221335.contigs.RAST.CDS.4352 or ERR2221335.contigs.RAST.CDS.3193

2. alpha-D-Glucose 6-phosphate ketol-isomerase, EC 5.3.1.9
   D-Glucose 6-phosphate <-> beta-D-glucose 6-phosphate  (cytoplasm)
   Genes: ERR2221335.contigs.RAST.CDS.3073

3. beta-D-Glucose 6-phosphate ketol-isomerase, EC 5.3.1.9
   beta-D-glucose 6-phosphate <-> D-Fructose 6-phosphate  (cytoplasm)
   Genes: ERR2221335.contigs.RAST.CDS.3073

4. Phosphofructokinase, EC 2.7.1.11
   ATP + D-Fructose 6-phosphate -> ADP + D-Fructose 1,6-bisphosphate + H+  (cytoplasm)
   Genes: ERR2221335.contigs.RAST.CDS.4087 or ERR2221335.contigs.RAST.CDS.965 or ERR2221335.contigs.RAST.CDS.908

5. Fructose-Bisphosphate Aldolase, EC 4.1.2.13
   D-Fructose 1,6-bisphosphate <-> Dihydroxyacetone phosphate + Glyceraldehyde 3-phosphate  (cytoplasm)
   Genes: ERR2221335.contigs.RAST.CDS.3440 or ERR2221335.contigs.RAST.CDS.2223

6. Triose-Phosphate Isomerase, EC 5.3.1.1
   Dihydroxyacetone phosphate <-> Glyceraldehyde 3-phosphate  (cytoplasm)
   Genes: ERR2221335.contigs.RAST.CDS.2804 or ERR2221335.contigs.RAST.CDS.1060 or ERR2221335.contigs.RAST.CDS.220

7. Glyceraldehyde-3-Phosphate Dehydrogenase, EC 1.2.1.12, 1.2.1.59
   Glyceraldehyde 3-phosphate + NAD+ + phosphate <-> 3-Phospho-D-glyceroyl phosphate + H+ + NADH  (cytoplasm)
   Genes: ERR2221335.contigs.RAST.CDS.4808 or ERR2221335.contigs.RAST.CDS.1838 or ERR2221335.contigs.RAST.CDS.4844

8. Acylphosphatase, EC 3.6.1.7
   3-Phospho-D-glyceroyl phosphate + H2O -> 3-Phospho-D-glycerate + H+ + phosphate  (cytoplasm)
   Genes: ERR2221335.contigs.RAST.CDS.705

9. Phosphoglycerate Kinase, EC 2.7.2.3
   3-Phospho-D-glycerate + ATP <-> 3-Phospho-D-glyceroyl phosphate + ADP  (cytoplasm)
   Genes: ERR2221335.contigs.RAST.CDS.3439

10. Phosphoglycerate Mutase, EC 5.4.2.1, 5.4.2.11, 5.4.2.12
   D-Glycerate 2-phosphate <-> 3-Phospho-D-glycerate  (cytoplasm)
   Genes: ERR2221335.contigs.RAST.CDS.1737 or ERR2221335.contigs.RAST.CDS.47 or ERR2221335.contigs.RAST.CDS.4801 or ERR2221335.contigs.RAST.CDS.1445 or ERR2221335.contigs.RAST.CDS.1103

11. Fructose-Bisphosphatase, EC 3.1.3.11
   D-Fructose 1,6-bisphosphate + H2O -> D-Fructose 6-phosphate + phosphate  (cytoplasm)
   Genes: ERR2221335.contigs.RAST.CDS.1064 or ERR2221335.contigs.RAST.CDS.2859

12. Glucose-6-Phosphate Isomerase, EC 5.3.1.9
   D-Glucose 6-phosphate <-> D-Fructose 6-phosphate  (cytoplasm)
   Genes: ERR2221335.contigs.RAST.CDS.3073

13. Phosphoglucomutase, EC 5.4.2.2, 5.4.2.5, 5.4.2.8
   D-Glucose 1-phosphate <-> D-Glucose 6-phosphate  (cytoplasm)
   Genes: ERR2221335.contigs.RAST.CDS.1669

14. Salicin 6 phosphate glucohydrolase, EC 3.2.1.86
   H2O + Salicin 6-phosphate -> 2-(Hydroxymethyl)phenol + beta-D-glucose 6-phosphate  (cytoplasm)
   Genes: ERR2221335.contigs.RAST.CDS.3831 or ERR2221335.contigs.RAST.CDS.3465 or ERR2221335.contigs.RAST.CDS.5351 or ERR2221335.contigs.RAST.CDS.4352 or ERR2221335.contigs.RAST.CDS.3193 or ERR2221335.contigs.RAST.CDS.1118 or ERR2221335.contigs.RAST.CDS.2836 or ERR2221335.contigs.RAST.CDS.321

15. Arbutin 6-phosphate glucohydrolase, EC 3.2.1.86
   Arbutin 6-phosphate + H2O -> D-Glucose 6-phosphate + Hydroquinone  (cytoplasm)
   Genes: ERR2221335.contigs.RAST.CDS.5351 or ERR2221335.contigs.RAST.CDS.4352 or ERR2221335.contigs.RAST.CDS.3465 or ERR2221335.contigs.RAST.CDS.3193 or ERR2221335.contigs.RAST.CDS.2836 or ERR2221335.contigs.RAST.CDS.1118 or ERR2221335.contigs.RAST.CDS.321

16. Arbutin 6-phosphate glucohydrolase, EC 3.2.1.86
   Arbutin 6-phosphate + H2O -> beta-D-glucose 6-phosphate + Hydroquinone  (cytoplasm)
   Genes: ERR2221335.contigs.RAST.CDS.3831 or ERR2221335.contigs.RAST.CDS.321 or ERR2221335.contigs.RAST.CDS.1118 or ERR2221335.contigs.RAST.CDS.2836 or ERR2221335.contigs.RAST.CDS.3193 or ERR2221335.contigs.RAST.CDS.5351 or ERR2221335.contigs.RAST.CDS.3465 or ERR2221335.contigs.RAST.CDS.4352

17. alcohol dehydrogenase (ethanol), EC 1.1.1.1, 1.1.1.71
   Ethanol + NAD+ <-> Acetaldehyde + H+ + NADH  (cytoplasm)
   Genes: ERR2221335.contigs.RAST.CDS.2855 or ERR2221335.contigs.RAST.CDS.4967 or ERR2221335.contigs.RAST.CDS.538 or ERR2221335.contigs.RAST.CDS.1029 or ERR2221335.contigs.RAST.CDS.4070 or ERR2221335.contigs.RAST.CDS.2796 or ERR2221335.contigs.RAST.CDS.4263

18. Aldehyde Dehydrogenase (Acetaldehyde, NAD), EC 1.2.1.3, 1.2.1.5
   Acetaldehyde + H2O + NAD+ -> Acetate + 2 H+ + NADH  (cytoplasm)
   Genes: ERR2221335.contigs.RAST.CDS.624

19. Acetyl Coenzyme A Synthetase, EC 6.2.1.1
   Acetate + ATP + CoA -> Acetyl-CoA + AMP + Diphosphate  (cytoplasm)
   Genes: ERR2221335.contigs.RAST.CDS.2994

20. pyruvate dehydrogenase (dihydrolipoamide) reversible, EC 2.3.1.12
   S-Acetyldihydrolipoamide + CoA <-> Acetyl-CoA + dihydrolipoamide  (cytoplasm)
   Genes: ERR2221335.contigs.RAST.CDS.2100 or ERR2221335.contigs.RAST.CDS.5043

21. pyruvate dehydrogenase (dihydrolipoamide dehydrogenase), EC 1.8.1.4
   dihydrolipoamide + NAD+ -> H+ + lipoamide + NADH  (cytoplasm)
   Genes: ERR2221335.contigs.RAST.CDS.2099 or ERR2221335.contigs.RAST.CDS.2099 or ERR2221335.contigs.RAST.CDS.5042

22. Thiamin diphosphate carboxylase
   Acetaldehyde + Thiamine diphosphate <-> Hydroxy ethyl Thiamin diphosphate  (cytoplasm)
   Genes: ERR2221335.contigs.RAST.CDS.3274

23. 6-phospho-beta-glucosidase, EC 3.2.1.86
   6-Phospho-beta-D-glucosyl-(1,4)-D-glucose + H2O -> D-Glucose 6-phosphate + D-glucose  (cytoplasm)
   Genes: ERR2221335.contigs.RAST.CDS.321 or ERR2221335.contigs.RAST.CDS.1118 or ERR2221335.contigs.RAST.CDS.2836 or ERR2221335.contigs.RAST.CDS.4352 or ERR2221335.contigs.RAST.CDS.5351 or ERR2221335.contigs.RAST.CDS.3465 or ERR2221335.contigs.RAST.CDS.3193

24. aldose 1-epimerase (glucose), reversible, EC 5.1.3.3
   beta D-glucose <-> D-glucose  (cytoplasm)
   Genes: ERR2221335.contigs.RAST.CDS.1738

25. Hexokinase (D-Glucose:ATP), EC 2.7.1.1, 2.7.1.2
   ATP + D-glucose -> ADP + D-Glucose 6-phosphate + H+  (cytoplasm)
   Genes: ERR2221335.contigs.RAST.CDS.914 or ERR2221335.contigs.RAST.CDS.3276

26. Enolase, EC 4.2.1.11
   D-Glycerate 2-phosphate <-> H2O + Phosphoenolpyruvate  (cytoplasm)
   Genes: ERR2221335.contigs.RAST.CDS.3716

27. Pyruvate Kinase, EC 2.7.1.40
   ADP + H+ + Phosphoenolpyruvate -> ATP + Pyruvate  (cytoplasm)
   Genes: ERR2221335.contigs.RAST.CDS.4130 or ERR2221335.contigs.RAST.CDS.2482

28. L-Lactate Dehydrogenase, EC 1.1.1.27
   L-lactate + NAD+ <-> H+ + NADH + Pyruvate  (cytoplasm)
   Genes: ERR2221335.contigs.RAST.CDS.1110 or ERR2221335.contigs.RAST.CDS.5203

29. phosphoenolpyruvate synthase, EC 2.7.9.2
   ATP + H2O + Pyruvate -> AMP + 2 H+ + Phosphoenolpyruvate + phosphate  (cytoplasm)
   Genes: ERR2221335.contigs.RAST.CDS.4109

30. fructose-1-phosphate kinase, EC 2.7.1.56
   ATP + D-Fructose 1-phosphate -> ADP + D-Fructose 1,6-bisphosphate + H+  (cytoplasm)
   Genes: ERR2221335.contigs.RAST.CDS.1150 and unknown gene

31. Glucose-1-phosphatase, irreversible
   D-Glucose 1-phosphate + H2O -> D-glucose + phosphate  (cytoplasm)
   Genes: ERR2221335.contigs.RAST.CDS.3909

32. glucose-1-phosphate adenylyltransferase, EC 2.7.7.27
   ATP + D-Glucose 1-phosphate + H+ -> ADP alpha-D-glucoside(2-) + Diphosphate  (cytoplasm)
   Genes: unknown gene and ERR2221335.contigs.RAST.CDS.391

33. ATPD-glucose 6-phosphotransferase, EC 2.7.1.1
   ATP + beta D-glucose -> ADP + beta-D-glucose 6-phosphate + H+  (cytoplasm)
   Genes: ERR2221335.contigs.RAST.CDS.3276 or ERR2221335.contigs.RAST.CDS.914

34. Phosphofructokinase, EC 2.7.1.11
   ATP + D-Tagatose 6-phosphate -> ADP + H+ + D-Tagatose 1,6-biphosphate  (cytoplasm)
   Genes: (ERR2221335.contigs.RAST.CDS.1150 and unknown gene) or ERR2221335.contigs.RAST.CDS.965 or ERR2221335.contigs.RAST.CDS.908

35. D-Glyceraldehyde:NAD+ Oxidoreductase Ec:1.2.1.3
   D-Glyceraldehyde + H2O + NAD+ <-> D-glycerate + 2 H+ + NADH  (cytoplasm)
   Genes: ERR2221335.contigs.RAST.CDS.624

Subsystem: Glycolysis/gluconeogenesis